A KEGG organism pathway
Organism: Syngnathus scovelli (Gulf pipefish) (Eukaryotes > Animals > Fishes > other Teleostei)
Projected from a reference pathway through KEGG orthologs, so not all of it need apply to this organism.

Interactions and regulation (reference wiring, genes placed by orthology):
Key: -> activation, -| inhibition, => induced expression, =| repressed expression, --- binding, -+- dissociation, ..> indirect effect, -/- lost interaction, ... state change.
csnk1e/125984142 [CSNK1E] phosphorylates per2/125972529 [PER2]
per2/125972529 [PER2] -> the complex of csnk1e/125984142 [CSNK1E] + per2/125972529 [PER2]
the complex of csnk1e/125984142 [CSNK1E] + per2/125972529 [PER2] ... the complex of csnk1e/125984142 [CSNK1E] + per2/125972529 [PER2]
the complex of csnk1e/125984142 [CSNK1E] + per2/125972529 [PER2] ... the complex of csnk1e/125984142 [CSNK1E] + per2/125972529 [PER2]
the complex of csnk1e/125984142 [CSNK1E] + per2/125972529 [PER2] -| the complex of bmal1a/125992552 [ARNTL] + clocka/125968581 [CLOCK]
the complex of bmal1a/125992552 [ARNTL] + clocka/125968581 [CLOCK] => per2/125972529 [PER2]; dbpb group (dbpb, hlfa, dbpa, 125991121 [HLF])
dbpb group => clocka/125968581 [CLOCK]; bmal1a/125992552 [ARNTL]
the complex of lsm12b + atxn2l/atxn2 -> per2/125972529 [PER2] (indirect effect)

Genes:
clocka (125967141): circadian locomoter output cycles protein kaput isoform X1 [K02223; EC 2.3.1.48]
125968581: clock circadian regulator b isoform X1 [K02223; EC 2.3.1.48]
bmal1a (125970491): aryl hydrocarbon receptor nuclear translocator-like 1a [K02296]
125992552: aryl hydrocarbon receptor nuclear translocator-like protein 1 isoform X1 [K02296]
125972529: period circadian protein homolog 2-like isoform X1 [K02633]
per2 (125984518): period circadian protein homolog 2 isoform X1 [K02633]
gsk3ba (125973453): glycogen synthase kinase-3 beta isoform X1 [K03083; EC 2.7.11.26]
125984142: casein kinase I [K08960; EC 2.7.11.1]
csnk1e (125991359): casein kinase I [K08960; EC 2.7.11.1]
dbpb (125975756): D site albumin promoter binding protein b [K09057]
hlfa (125984073): HLF transcription factor, PAR bZIP family member a [K09057]
dbpa (125986864): D site albumin promoter binding protein a [K09057]
125991121: hepatic leukemia factor-like isoform X1 [K09057]
atxn2l (125991551): ataxin-2 [K23625]
atxn2 (125993721): ataxin-2 [K23625]
lsm12b (125990936): protein LSM12 [K23643]

The pathway described above: Circadian rhythm - fly - Syngnathus scovelli (Gulf pipefish)
KEGG pathway sscv04711
Class: Organismal Systems > Environmental adaptation
